Adenosylcobalamin biosynthesis in Salegentibacter echinorum

Class: Cofactor biosynthesis. Proteins placed by automatic annotation (unreviewed entries).

Sub-pathway: adenosylcobalamin from cob(II)yrinate a,c-diamide
Step 2 of 7: corrinoid adenosyltransferase (EC 2.5.1.17). Genes: SAMN05444483_101300 (A0A1M5C215)
  2 cob(II)alamin + reduced [electron-transfer flavoprotein] + 2 ATP = 2 adenosylcob(III)alamin + 2 triphosphate + oxidized [electron-transfer flavoprotein] + 3 H(+) [RHEA:28671]
  2 cob(II)yrinate a,c diamide + reduced [electron-transfer flavoprotein] + 2 ATP = 2 adenosylcob(III)yrinate a,c-diamide + 2 triphosphate + oxidized [electron-transfer flavoprotein] + 3 H(+) [RHEA:11528]
